Organism: Hyaloscypha bicolor E. Proteins placed by automatic annotation (unreviewed entries).

Sub-pathway: (S)-dihydroorotate from bicarbonate
Step 2 of 3: aspartate carbamoyltransferase (EC 2.1.3.2); carbamoyl-phosphate synthase (glutamine-hydrolyzing) (EC 6.3.5.5); carbamoyl-phosphate synthase (ammonia) (EC 6.3.4.16); glutaminase (EC 3.5.1.2). Genes: K444DRAFT_571899 (A0A2J6SRA8)
  carbamoyl phosphate + L-aspartate = N-carbamoyl-L-aspartate + phosphate + H(+) [RHEA:20013]
  hydrogencarbonate + L-glutamine + 2 ATP + H2O = carbamoyl phosphate + L-glutamate + 2 ADP + phosphate + 2 H(+) [RHEA:18633]
  hydrogencarbonate + NH4(+) + 2 ATP = carbamoyl phosphate + 2 ADP + phosphate + 2 H(+) [RHEA:18029]
  L-glutamine + H2O = L-glutamate + NH4(+) [RHEA:15889]

Sub-pathway: orotate from (S)-dihydroorotate (quinone route)
Step 1 of 1: dihydroorotate dehydrogenase (quinone) (EC 1.3.5.2). Genes: K444DRAFT_609134 (A0A2J6TMC3)
  (S)-dihydroorotate + a quinone = orotate + a quinol [RHEA:30187]

Sub-pathway: UMP from orotate
Step 1 of 2: orotate phosphoribosyltransferase (EC 2.4.2.10). Genes: K444DRAFT_669991 (A0A2J6SHH4)
  orotidine 5'-phosphate + diphosphate = orotate + 5-phospho-alpha-D-ribose 1-diphosphate [RHEA:10380]

Not placed at a step:
Member: dihydroorotate oxidase (fumarate) (EC 1.3.98.1). Genes: K444DRAFT_608335 (A0A2J6TNV4)
  (S)-dihydroorotate + fumarate = orotate + succinate [RHEA:30059]
Other members. Genes: K444DRAFT_615345 (A0A2J6T1K1), K444DRAFT_613686 (A0A2J6T792)

Pathway: UMP biosynthesis via de novo pathway (pyrimidine metabolism) in Hyaloscypha bicolor E.
